Clusters of the STRING functional association network
Organism: Manihot esculenta
Each line gives the genes, then the name.

A0A251K1Y0, A0A2C9V293, A0A2C9VNG2, A0A2C9VUM5, A0A2C9WAS8 -> Mixed, incl. PAM2-containing protein CID1/CID2, and Protein of unknown function DUF789
MANES_S089100, A0A251LGF6, A0A2C9UFX7, A0A2C9UQD2, A0A2C9WGQ4 -> Mixed, incl. Endosulphine, and S-type anion channel
A0A2C9UAT1, A0A2C9UTR8, A0A2C9V1L9, A0A2C9VTG4, A0A2C9W4L8 -> Nuclear cap binding complex, and Phosphorylated adapter RNA export protein
A0A251KRK9, A0A2C9UJZ4, A0A2C9VR17, A0A2C9VZB7, A0A2C9W3I1 -> Nuclear factor related to kappa-B-binding protein, and B3 domain-containing transcription factor LEC2-like
A0A2C9U4R6, A0A2C9U754, A0A2C9V415, A0A2C9VGA6, A0A2C9WKB2 -> Glycoside hydrolase family 17, plant, and Germin, manganese binding site
A0A251IZP1, A0A251LAK2, A0A251LS07, A0A2C9U7R2, A0A2C9UDX9, A0A2C9UFG7, A0A2C9UJT7, A0A2C9UKK6, A0A2C9UKR8, A0A2C9UPB8, A0A2C9UX61, A0A2C9UX85, A0A2C9V1Y1, A0A2C9V6H1, A0A2C9V8A7, A0A2C9V9H1, A0A2C9VC45, A0A2C9VCN3, A0A2C9VFJ1, A0A2C9VJB2, A0A2C9VSU8, A0A2C9W2B9, A0A2C9W3M1, A0A2C9W4J6, A0A2C9W724, A0A2C9W780, A0A2C9W7F2, A0A2C9WGT9, A0A2C9WGV6, A0A2C9WHT7, A0A2C9WHZ8, A0A2C9WKU1, A0A2C9WPA8 -> Mixed, incl. Glycosyltransferase BC10-like, and Glycosyltransferase-like KOBITO 1
A0A251IZP1, A0A251LAK2, A0A251LS07, A0A2C9U7R2, A0A2C9UDX9, A0A2C9UJT7, A0A2C9UKK6, A0A2C9UKR8, A0A2C9UPB8, A0A2C9UX61, A0A2C9UX85, A0A2C9V6H1, A0A2C9V8A7, A0A2C9V9H1, A0A2C9VC45, A0A2C9VCN3, A0A2C9VFJ1, A0A2C9VJB2, A0A2C9VSU8, A0A2C9W2B9, A0A2C9W4J6, A0A2C9W724, A0A2C9W780, A0A2C9WGT9, A0A2C9WGV6, A0A2C9WHZ8, A0A2C9WKU1, A0A2C9WPA8 -> Mixed, incl. Glycosyltransferase BC10-like, and Glycosyltransferase-like KOBITO 1
A0A251IZP1, A0A251LAK2, A0A2C9U7R2, A0A2C9UDX9, A0A2C9UKR8, A0A2C9UX61, A0A2C9UX85, A0A2C9V6H1, A0A2C9V8A7, A0A2C9V9H1, A0A2C9VC45, A0A2C9VCN3, A0A2C9VFJ1, A0A2C9VJB2, A0A2C9VSU8, A0A2C9W2B9, A0A2C9W4J6, A0A2C9W724, A0A2C9W780, A0A2C9WGT9, A0A2C9WGV6, A0A2C9WHZ8, A0A2C9WKU1 -> Mixed, incl. Glycosyltransferase BC10-like, and Glycosyltransferase-like KOBITO 1
A0A251IZP1, A0A2C9U7R2, A0A2C9UDX9, A0A2C9UX61, A0A2C9V6H1, A0A2C9V8A7, A0A2C9V9H1, A0A2C9VC45, A0A2C9VFJ1, A0A2C9VSU8, A0A2C9W2B9, A0A2C9W4J6, A0A2C9W724, A0A2C9W780, A0A2C9WGT9, A0A2C9WGV6, A0A2C9WHZ8, A0A2C9WKU1 -> Mixed, incl. Glycosyltransferase-like KOBITO 1, and Glycosyltransferase BC10-like
A0A2C9UDX9, A0A2C9UX61, A0A2C9V6H1, A0A2C9V8A7, A0A2C9V9H1, A0A2C9VC45, A0A2C9VFJ1, A0A2C9W2B9, A0A2C9W724, A0A2C9W780, A0A2C9WGT9, A0A2C9WHZ8, A0A2C9WKU1 -> Mixed, incl. Glycosyltransferase-like KOBITO 1, and Glycosyltransferase BC10-like
A0A2C9UDX9, A0A2C9V9H1, A0A2C9VC45, A0A2C9VFJ1, A0A2C9W2B9, A0A2C9WGT9, A0A2C9WHZ8, A0A2C9WKU1 -> Mixed, incl. Glycosyltransferase family 92, and SHC SH2 domain-binding protein 1-like
A0A251KM01, A0A2C9U0V1, A0A2C9U4Z4, A0A2C9U8G6, A0A2C9U945, A0A2C9UB15, A0A2C9UD72, A0A2C9UDS7, A0A2C9UE19, A0A2C9UIA4, A0A2C9UP47, A0A2C9UYS5, A0A2C9V8A2, A0A2C9V9Q2, A0A2C9VA70, A0A2C9VBA2, A0A2C9VCT5, A0A2C9VG32, A0A2C9VHZ8, A0A2C9VJD4, A0A2C9VQV9, A0A2C9VU11, A0A2C9VV41, A0A2C9VVY7, A0A2C9W1J1, A0A2C9W3Q4, A0A2C9W6D3, A0A2C9W6X6, A0A2C9W8W5, A0A2C9WA88, A0A2C9WB57, A0A2C9WEJ7, A0A2C9WFX8 -> Mixed, incl. Histidine Phosphotransfer domain, and Transcription factor ILR3-like
A0A251KM01, A0A2C9U0V1, A0A2C9U4Z4, A0A2C9U8G6, A0A2C9U945, A0A2C9UE19, A0A2C9UIA4, A0A2C9UYS5, A0A2C9V8A2, A0A2C9V9Q2, A0A2C9VBA2, A0A2C9VCT5, A0A2C9VG32, A0A2C9VQV9, A0A2C9VU11, A0A2C9VV41, A0A2C9VVY7, A0A2C9W1J1, A0A2C9W6D3, A0A2C9W6X6, A0A2C9W8W5, A0A2C9WB57, A0A2C9WEJ7, A0A2C9WFX8 -> Mixed, incl. Histidine Phosphotransfer domain, and Squamosa promoter-binding protein
A0A251KM01, A0A2C9U0V1, A0A2C9U4Z4, A0A2C9U8G6, A0A2C9U945, A0A2C9UE19, A0A2C9UYS5, A0A2C9V9Q2, A0A2C9VBA2, A0A2C9VCT5, A0A2C9VQV9, A0A2C9VU11, A0A2C9VV41, A0A2C9VVY7, A0A2C9W1J1, A0A2C9W6X6, A0A2C9W8W5, A0A2C9WB57 -> Mixed, incl. Squamosa promoter-binding protein, and Protein LHCP TRANSLOCATION DEFECT-like
A0A2C9U0V1, A0A2C9UE19, A0A2C9UYS5, A0A2C9VBA2, A0A2C9VCT5, A0A2C9VQV9, A0A2C9VV41, A0A2C9VVY7, A0A2C9W1J1, A0A2C9W6X6 -> Mixed, incl. Protein LHCP TRANSLOCATION DEFECT-like, and Regulation of starch metabolic process
A0A2C9U0V1, A0A2C9UE19, A0A2C9VQV9, A0A2C9VV41, A0A2C9W1J1 -> Mixed, incl. Protein LHCP TRANSLOCATION DEFECT-like, and Protein SPIRAL1-like
A0A2C9UYS5, A0A2C9VBA2, A0A2C9VCT5, A0A2C9VVY7, A0A2C9W6X6 -> Mixed, incl. Protein LHCP TRANSLOCATION DEFECT-like, and CUE domain
MANES_S002700, A0A251LL27, A0A2C9UAP2, A0A2C9UE77, A0A2C9UKA5, A0A2C9UY57, A0A2C9V9D8, A0A2C9VAF8, A0A2C9VQ26, A0A2C9VQE1, A0A2C9VXU1, A0A2C9W2W5, A0A2C9W3G3, A0A2C9W6C7, A0A2C9WGA2, A0A2C9WGC8, A0A2C9WIH5 -> post-mRNA release spliceosomal complex, and GCF, C-terminal
A0A251KM01, A0A2C9U8G6, A0A2C9U945, A0A2C9V9Q2, A0A2C9WB57 -> Mixed, incl. Squamosa promoter-binding protein, and CUE domain
A0A2C9UIA4, A0A2C9V8A2, A0A2C9VG32, A0A2C9W6D3, A0A2C9WEJ7, A0A2C9WFX8 -> Mixed, incl. Protein of unknown function DUF1997, and Regulation of vegetative phase change
A0A251LL27, A0A2C9UE77, A0A2C9UKA5, A0A2C9V9D8, A0A2C9VAF8, A0A2C9VQ26, A0A2C9W3G3, A0A2C9W6C7, A0A2C9WGA2, A0A2C9WGC8 -> Mixed, incl. Cwf19-like protein, and TFP11/STIP/Ntr1
A0A2C9UD72, A0A2C9UDS7, A0A2C9UP47, A0A2C9VHZ8, A0A2C9WA88 -> Cellular response to hexose stimulus, and Histidine Phosphotransfer domain
A0A251KHN8, A0A251KP29, A0A2C9UJU9, A0A2C9UZL1, A0A2C9V601, A0A2C9W0D9 -> Mixed, incl. Ubiquitin-2 like Rad60 SUMO-like, and Protein of unknown function DUF3755
A0A251LL27, A0A2C9UE77, A0A2C9V9D8, A0A2C9WGA2, A0A2C9WGC8 -> Cwf19-like protein, and TFP11/STIP/Ntr1
MANES_S074600, A0A251IYX7, A0A251KRJ4, A0A251KVJ7, MLO, A0A2C9U070, A0A2C9U0U8, A0A2C9U4H1, A0A2C9U4J7, A0A2C9U5E6, A0A2C9U7H4, A0A2C9UGI9, A0A2C9UMT5, A0A2C9UMV1, A0A2C9UMX1, MLO-3, A0A2C9US81, A0A2C9UTZ7, A0A2C9UUR3, A0A2C9UZD5, A0A2C9UZD8, A0A2C9V3D6, A0A2C9V437, A0A2C9V4R3, A0A2C9V4U3, A0A2C9VAM2, A0A2C9VID1, A0A2C9VJM0, A0A2C9VKT2, A0A2C9VLD6, A0A2C9VML7, MLO-10, MLO-11, A0A2C9W0W6, A0A2C9W3H5, A0A2C9WCF4, A0A2C9WEH7, A0A2C9WFE4, A0A2C9WIQ3, A0A2C9WLV3, A0A2C9WMP3 -> Mostly uncharacterized, incl. Protein of unknown function DUF3754, and Vacuolar import/degradation Vid27
MANES_S074600, A0A251IYX7, A0A251KRJ4, A0A251KVJ7, MLO, A0A2C9U070, A0A2C9U4H1, A0A2C9U4J7, A0A2C9U5E6, A0A2C9UMV1, A0A2C9UMX1, A0A2C9US81, A0A2C9UTZ7, A0A2C9UZD5, A0A2C9UZD8, A0A2C9V3D6, A0A2C9V4R3, A0A2C9V4U3, A0A2C9VAM2, A0A2C9VID1, A0A2C9VJM0, A0A2C9VKT2, A0A2C9VML7, MLO-10, MLO-11, A0A2C9W0W6, A0A2C9W3H5, A0A2C9WCF4, A0A2C9WLV3 -> Mixed, incl. Protein of unknown function DUF3754, and Vacuolar import/degradation Vid27
MANES_S074600, A0A251KRJ4, A0A251KVJ7, MLO, A0A2C9U4H1, A0A2C9U4J7, A0A2C9U5E6, A0A2C9US81, A0A2C9UTZ7, A0A2C9V3D6, A0A2C9V4R3, A0A2C9VID1, A0A2C9VML7, MLO-11, A0A2C9W0W6, A0A2C9WCF4 -> Mixed, incl. COPI associated protein, and Mlo family
A0A251KVJ7, A0A2C9UTZ7, A0A2C9V3D6, A0A2C9V4R3, A0A2C9VID1, A0A2C9WCF4 -> Mixed, incl. COPI associated protein, and Endosulphine
MANES_S074600, A0A251KRJ4, MLO, A0A2C9U4J7, A0A2C9US81, MLO-11, A0A2C9W0W6 -> Mixed, incl. Inositol 5-phosphatase, and Protein of unknown function DUF3754
A0A251IYX7, A0A2C9U070, A0A2C9UMV1, A0A2C9UMX1, A0A2C9UZD5, A0A2C9UZD8, A0A2C9V4U3, A0A2C9VAM2, A0A2C9VJM0, A0A2C9VKT2, MLO-10, A0A2C9W3H5, A0A2C9WLV3 -> Mixed, incl. Vacuolar import/degradation Vid27, and Protein of unknown function DUF3754
A0A251IYX7, A0A2C9UMV1, A0A2C9V4U3, MLO-10, A0A2C9W3H5 -> Mixed, incl. Coenzyme F420 binding, and Vacuolar import/degradation Vid27
A0A2C9U0U8, A0A2C9U7H4, A0A2C9UGI9, A0A2C9UMT5, MLO-3, A0A2C9UUR3, A0A2C9V437, A0A2C9VLD6, A0A2C9WEH7, A0A2C9WFE4, A0A2C9WIQ3, A0A2C9WMP3 -> Mixed, incl. Protein of unknown function DUF789, and GATA-type transcription activator, N-terminal
A0A2C9U0U8, A0A2C9UMT5, A0A2C9V437, A0A2C9VLD6, A0A2C9WIQ3 -> GATA-type transcription activator, N-terminal , and Zinc finger protein MBS1/2-like
A0A2C9U541, A0A2C9U7B5, A0A2C9U9L1, A0A2C9UBH0, A0A2C9UBV5, A0A2C9UDT1, A0A2C9URK8, A0A2C9URV1, A0A2C9UUH3, A0A2C9UUX6, A0A2C9UVC2, A0A2C9UX62, A0A2C9UYG0, A0A2C9VJZ8, A0A2C9VPW4, A0A2C9VV54, A0A2C9W2W3, A0A2C9W3S7, A0A2C9W3Y8, A0A2C9W5Z2, A0A2C9W813, A0A2C9WBA1, A0A2C9WJY0, A0A2C9WK13, A0A2C9WKQ6 -> Mixed, incl. PMR5 N terminal Domain, and Xyloglucan fucosyltransferase
A0A2C9U541, A0A2C9U9L1, A0A2C9UBH0, A0A2C9UBV5, A0A2C9UDT1, A0A2C9URV1, A0A2C9UUH3, A0A2C9UUX6, A0A2C9VJZ8, A0A2C9VPW4, A0A2C9VV54, A0A2C9W3S7, A0A2C9W3Y8, A0A2C9W5Z2, A0A2C9W813, A0A2C9WJY0 -> Mixed, incl. Plant-type cell wall modification, and Munc13 homology 1
A0A2C9UDT1, A0A2C9VJZ8, A0A2C9VV54, A0A2C9W3S7, A0A2C9W5Z2, A0A2C9W813 -> Mixed, incl. Munc13 homology 1, and Xyloglucan fucosyltransferase
A0A2C9U9L1, A0A2C9UBH0, A0A2C9UBV5, A0A2C9URV1, A0A2C9VPW4, A0A2C9W3Y8 -> Mixed, incl. Plant-type cell wall modification, and Neprosin activation peptide
A0A2C9URK8, A0A2C9UVC2, A0A2C9UX62, A0A2C9UYG0, A0A2C9W2W3, A0A2C9WBA1, A0A2C9WK13, A0A2C9WKQ6 -> Mixed, incl. Cystatin, and High mobility group protein HMGA
A0A251KXF7, A0A2C9UHF9, A0A2C9V7T0, A0A2C9VGI6, A0A2C9VKF7, A0A2C9VPV4, A0A2C9WF39, A0A2C9WFM8 -> Mixed, incl. Uncharacterised conserved protein UCP009193, and UBA-like domain DUF1421
A0A251J8K0, A0A251J9H8, A0A251KQ06, A0A2C9UAJ5, A0A2C9UPV3, A0A2C9UQD3, A0A2C9UWJ9, A0A2C9V184, A0A2C9V367, A0A2C9VM66, A0A2C9VYZ1 -> Mixed, incl. AKT phosphorylates targets in the cytosol, and Proteolipid membrane potential modulator
